Peroxisome - Arcticibacterium luteifluviistationis
KEGG pathway als04146
Organism: Arcticibacterium luteifluviistationis (Prokaryotes > Bacteria > Bacteroidota > Arcticibacterium)
Projected from a reference pathway through KEGG orthologs, so not all of it need apply to this organism.
Class: Cellular Processes > Transport and catabolism

[Genes]
  DJ013_16370: NADP-dependent isocitrate dehydrogenase [K00031; EC 1.1.1.42]
  DJ013_21460: acyl-CoA oxidase [K00232; EC 1.3.3.6]
  DJ013_03550: FAD-dependent oxidoreductase [K00273; EC 1.4.3.3]
  DJ013_07885: hypothetical protein [K01897; EC 6.2.1.3]
  DJ013_14835: long-chain-fatty-acid--CoA ligase [K01897; EC 6.2.1.3]
  DJ013_14925: long-chain-fatty-acid--CoA ligase [K01897; EC 6.2.1.3]
  DJ013_19585: AMP-dependent synthetase [K01897; EC 6.2.1.3]
  DJ013_13000: catalase [K03781; EC 1.11.1.6]
  DJ013_15900: superoxide dismutase [K04564; EC 1.15.1.1]
  DJ013_05865: superoxide dismutase [K04565; EC 1.15.1.1]
